Pathway: beta-Lactam resistance - Stutzerimonas degradans
KEGG pathway sdeg01501
Organism: Stutzerimonas degradans (Prokaryotes > Bacteria > other Gammaproteobacteria > Stutzerimonas)
The steps and any description are KEGG's general ones. This genome's genes are matched to them by orthology.
Class: Human Diseases > Drug resistance: antimicrobial

The beta-lactam antibiotics are the most widely used group of antibiotics, which exert their effect by interfering with the structural crosslinking of peptidoglycans in bacterial cell walls. Over the past decades, a rapid increase in the number of beta-lactam-resistant clinical isolates is observed. Bacterial resistance to beta-lactam antibiotics can be achieved by any of the following strategies: producing inactivating enzymes called beta-lactamases, altering the beta-lactam targets of penicillin-binding proteins (PBPs), reducing transport of beta-lactams into the periplasmic space via changes in porins, and using the mechanisms for exclusion of beta-lactams by way of efflux pumps. Resistance may result from intrinsic properties of organisms, through gene mutations, and through plasmid- and transposon-specified genes.

## Interactions and regulation (reference wiring, genes placed by orthology)
  GOM96_13530 [nalD] represses expression of GOM96_12010 [acrA]/GOM96_16650 [acrA], srpB/GOM96_12015 [acrB] and adeC/GOM96_16660 [oprM].
  bla inhibits beta-Lactam antibiotics.
  beta-Lactam antibiotics inhibits GOM96_12690 [mrcA], mrdA, GOM96_14760 [ftsI] and the complex of srpB/GOM96_12015 [acrB] + GOM96_12010 [acrA]/GOM96_16650 [acrA] + adeC/GOM96_12275 [tolC]/GOM96_16660 [oprM].
  beta-Lactam antibiotics indirectly activates GOM96_06390 [ampG].
  GOM96_06390 [ampG] indirectly activates nagZ.

## Genes
  GOM96_06390: AmpG family muropeptide MFS transporter [K08218]
  nagZ (GOM96_18245): beta-N-acetylhexosaminidase [K01207; EC 3.2.1.52]
  bla (GOM96_04045): class A beta-lactamase [K17836; EC 3.5.2.6]
  GOM96_13530: TetR family transcriptional regulator [K18135]
  GOM96_12010: efflux RND transporter periplasmic adaptor subunit [K03585]
  GOM96_16650: efflux RND transporter periplasmic adaptor subunit [K03585]
  GOM96_12015: efflux RND transporter permease subunit [K18138]
  srpB (GOM96_16655): solvent efflux RND transporter permease subunit SrpB [K18138]
  adeC (GOM96_12020): AdeC/AdeK/OprM family multidrug efflux complex outer membrane factor [K18139]
  GOM96_16660: efflux transporter outer membrane subunit [K18139]
  GOM96_12275: TolC family outer membrane protein [K12340]
  GOM96_12690: PBP1A family penicillin-binding protein [K05366; EC 2.4.99.28, 3.4.16.4]
  mrdA (GOM96_08130): penicillin-binding protein 2 [K05515; EC 3.4.16.4]
  GOM96_14760: penicillin-binding protein 2 [K03587; EC 3.4.16.4]
